Carbohydrate-active enzymes of one genome, by CAZy family (locus or protein name [GenBank protein]).
Glycoside Hydrolases (GH) in 47 proteins; GlycosylTransferases (GT) in 35 proteins; Polysaccharide Lyases (PL) in 5 proteins; Carbohydrate Esterases (CE) in 3 proteins; Carbohydrate-Binding Modules (CBM) in 16 proteins

GH1
  JG479_09435 [QQM62990.1]
  JG479_09300 [QQM62964.1]
GH2
  JG479_13070 [QQM63652.1]
GH3
  JG479_09430 [QQM62989.1]
  JG479_08860 [QQM62877.1]
  JG479_08840 [QQM62873.1]
  JG479_16600 [QQM66214.1]
  JG479_09290 [QQM62962.1]
GH5+CBM5
  JG479_17320 [QQM66350.1]
GH8
  JG479_11705 (BcsZ) [QQM63393.1]
  JG479_08980 [QQM62901.1]
GH9
  JG479_08835 [QQM62872.1]
GH10
  JG479_08970 [QQM62899.1]
  JG479_08940 [QQM62893.1]
GH13
  JG479_17655 [QQM66413.1]
  JG479_18710 [QQM65958.1]
  JG479_07035 [QQM65556.1]
  JG479_13680 [QQM63755.1]
  JG479_07015 [QQM65552.1]
  JG479_07030 [QQM65555.1]
GH15
  JG479_07045 [QQM65558.1]
GH16
  JG479_18685 [QQM65954.1]
GH23
  JG479_00060 [QQM64309.1]
  JG479_12725 (MltF) [QQM63588.1]
  JG479_18530 [QQM65924.1]
GH23+CBM50+CBM50
  JG479_14780 [QQM63969.1]
GH32
  JG479_19190 [QQM66049.1]
GH32+CBM38+GH32
  JG479_08990 [QQM62903.1]
GH36
  JG479_00930 [QQM64468.1]
GH43
  JG479_09030 [QQM62911.1]
GH43+CBM91
  JG479_08900 [QQM62885.1]
GH63
  JG479_14195 [QQM63857.1]
GH73
  JG479_04465 (FlgJ) [QQM65135.1]
GH77
  JG479_17440 (MalQ) [QQM66373.1]
GH97
  JG479_15405 [QQM64084.1]
GH103
  JG479_17020 [QQM66293.1]
GH166+CE21
  JG479_12290 [QQM63504.1]
GH186
  JG479_00445 [QQM64377.1]
  JG479_18880 [QQM65991.1]
GHnc
  JG479_09320 [QQM62967.1]
  JG479_11505 [QQM63354.1]
  JG479_10955 [QQM63249.1]
  JG479_06475 (MltG) [QQM65447.1]
GT1
  JG479_01715 [QQM64612.1]
GT2
  JG479_02320 [QQM64729.1]
  JG479_02300 [QQM64725.1]
  JG479_02530 [QQM64769.1]
  JG479_02470 [QQM64758.1]
  JG479_02520 [QQM64767.1]
  JG479_06565 [QQM65465.1]
  JG479_11695 (BcsA) [QQM63391.1]
  JG479_02525 [QQM64768.1]
  JG479_06540 [QQM65460.1]
  JG479_00440 (MdoH) [QQM64376.1]
GT2+GT2
  JG479_02395 [QQM64744.1]
GT4
  JG479_06560 [QQM65464.1]
  JG479_01955 [QQM64660.1]
  JG479_06555 [QQM65463.1]
  JG479_02330 (fragment) [QQM64731.1]
  JG479_06575 [QQM65467.1]
  JG479_12670 [QQM63578.1]
  JG479_02475 [QQM64759.1]
  JG479_12315 (PelF) [QQM63509.1]
GT5
  JG479_17415 [QQM66368.1]
GT9
  JG479_12660 [QQM63576.1]
GT19
  JG479_05300 (LpxB) [QQM65291.1]
GT28
  JG479_03150 (MurG) [QQM64880.1]
GT30
  JG479_12695 (WaaA) [QQM63582.1]
GT35
  JG479_17425 [QQM66370.1]
GT51
  JG479_12215 (MrcB) [QQM63490.1]
  JG479_01775 [QQM64624.1]
GT81
  JG479_17660 [QQM66414.1]
GT119
  JG479_03145 (FtsW) [QQM64879.1]
  JG479_10950 (RodA) [QQM63248.1]
GTnc
  JG479_18585 [QQM65935.1]
  JG479_02465 [QQM64757.1]
  JG479_02505 [QQM64764.1]
  JG479_06505 [QQM65453.1]
PL6
  JG479_10460 [QQM63177.1]
  JG479_10420 [QQM63169.1]
PL7
  JG479_13120 [QQM63661.1]
PL17
  JG479_10455 [QQM63176.1]
CE4
  JG479_19030 (PuuE) [QQM66019.1]
CE11
  JG479_03180 (LpxC) [QQM64886.1]
CBM4+GH10+CBM22
  JG479_08965 [QQM62898.1]
CBM16+PL18
  JG479_13820 [QQM63783.1]
CBM41+CBM48+GH13
  JG479_15325 [QQM64070.1]
CBM48+GH13
  JG479_17435 (GlgB) [QQM66372.1]
  JG479_17430 (GlgX) [QQM66371.1]
CBM50
  JG479_12390 [QQM63524.1]
  JG479_00120 [QQM64321.1]
  JG479_14915 [QQM63995.1]
CBM73
  JG479_00375 [QQM64364.1]
CBMnc
  JG479_00805 [QQM64443.1]

Together, these records describe Pseudoalteromonas sp. LC2018020214.